Glutamine biosynthesis in Rummeliibacillus stabekisii PP9

Genome GCF_001617605.1 (Bacilli); 3 of 6 orthologous groups present.

- GdhA, Glutamate dehydrogenase (COG0334; EC 1.4.1.2;EC 1.4.1.4): ATY39_RS01260 (WP_066784675.1, 380 aa), ATY39_RS04995 (WP_066786710.1, 365 aa), ATY39_RS08115 (WP_236717691.1, 457 aa), ATY39_RS09720 (WP_066791906.1, 414 aa)
- GlnA, Glutamine synthetase (COG0174; EC 6.3.1.2): ATY39_RS03450 (WP_066785865.1, 444 aa)
- GltB2, Glutamate synthase domain 2 (COG0069; EC 1.4.1.13): ATY39_RS01010 (WP_066784530.1, 525 aa)
Not found in this genome: GltB1 (COG0067), GltB3 (COG0070), GltD (COG0493)
